Organism: Rhodocytophaga rosea 172606-1, genome GCF_010119975.1 (Bacteroidota); 11 of 12 orthologous groups of one pathway present.

- MetL1, Aspartate kinase (COG0527; EC 2.7.2.4): GXP67_RS05020 (WP_162442143.1, 437 aa), GXP67_RS21930 (WP_162445100.1, 419 aa), GXP67_RS32385 (WP_162446949.1, 815 aa)
  L-aspartate + ATP = 4-phospho-L-aspartate + ADP
- Asd, Aspartate-semialdehyde dehydrogenase (COG0136; EC 1.2.1.11): GXP67_RS09575 (WP_162442938.1, 337 aa)
  L-aspartate 4-semialdehyde + phosphate + NADP(+) = 4-phospho-L-aspartate + NADPH + H(+)
- DapA, 4-hydroxy-tetrahydrodipicolinate synthase (COG0329; EC 4.3.3.7): GXP67_RS03605 (WP_162441893.1, 304 aa), GXP67_RS13360 (WP_162443568.1, 325 aa), GXP67_RS32900 (WP_162447047.1, 357 aa)
  L-aspartate 4-semialdehyde + pyruvate = (2S,4S)-4-hydroxy-2,3,4,5-tetrahydrodipicolinate + H2O + H(+)
- DapB, 4-hydroxy-tetrahydrodipicolinate reductase (COG0289; EC 1.17.1.8): GXP67_RS02450 (WP_162441684.1, 238 aa)
  (1) (S)-2,3,4,5-tetrahydrodipicolinate + NAD(+) + H2O = (2S,4S)-4-hydroxy-2,3,4,5-tetrahydrodipicolinate + NADH + H(+). (2) (S)-2,3,4,5-tetrahydrodipicolinate + NADP(+) + H2O = (2S,4S)-4-hydroxy-2,3,4,5-tetrahydrodipicolinate + NADPH + H(+)
- AbgB, N-acetyldiaminopimelate deacetylase (COG1473; EC 3.5.1.47): GXP67_RS04380 (WP_162442033.1, 398 aa), GXP67_RS06800 (WP_162442443.1, 390 aa), GXP67_RS11230 (WP_162443213.1, 443 aa), GXP67_RS13490 (WP_232065282.1, 422 aa), GXP67_RS19895 (WP_162444746.1, 483 aa), GXP67_RS33090 (WP_162447079.1, 556 aa)
  N-acetyl-(2S,6S)-2,6-diaminopimelate + H2O = (2S,6S)-2,6-diaminopimelate + acetate
- DapF, Diaminopimelate epimerase (COG0253; EC 5.1.1.7): GXP67_RS23995 (WP_162445466.1, 266 aa)
  (2S,6S)-2,6-diaminopimelate = meso-2,6-diaminopimelate
- LysA, Diaminopimelate decarboxylase (COG0019; EC 4.1.1.20): GXP67_RS28855 (WP_162446350.1, 412 aa)
  meso-2,6-diaminopimelate + H(+) = L-lysine + CO2
- ARO8, 2-aminoadipate aminotransferase (COG1167; EC 2.6.1.39): GXP67_RS09020 (WP_162442839.1, 499 aa)
  L-2-aminoadipate + 2-oxoglutarate = 2-oxoadipate + L-glutamate
- LysX, LysW-2-aminoadipate ligase (COG0189; EC 6.3.2.43): GXP67_RS09010 (WP_162442837.1, 286 aa), GXP67_RS11105 (WP_162443194.1, 300 aa), GXP67_RS19245 (WP_162444634.1, 340 aa), GXP67_RS35565 (WP_162447536.1, 289 aa), GXP67_RS36605 (WP_162447707.1, 349 aa)
  [amino-group carrier protein]-C-terminal-L-glutamate + L-2-aminoadipate + ATP = [amino-group carrier protein]-C-terminal-N-(1,4-dicarboxybutan-1-yl)-L-glutamine + ADP + phosphate + H(+)
- Lys2b, 2-aminoadipate reductase (COG3320; EC 1.2.1.31): GXP67_RS23285 (WP_162445333.1, 1522 aa)
  (1) (S)-2-amino-6-oxohexanoate + NADP(+) + H2O = L-2-aminoadipate + NADPH + 2 H(+). (2) (S)-2-amino-6-oxohexanoate + NAD(+) + H2O = L-2-aminoadipate + NADH + 2 H(+)
- Saccharopine reductase, EC 1.5.1.10 (COG1748): GXP67_RS23400 (WP_162445355.1, 463 aa)
Not found in this genome: DapD (COG2171)

Pathway or system: Lysine biosynthesis.
